MapMan bin: Coenzyme metabolism > iron-sulfur cluster assembly machinery > plastidial SUF system > assembly phase > SUF-BCD scaffold complex > component SUF-D
Species: Digitaria exilis
Database: MapMan bin assignment (PLAZA 5.0)
Identifier: 7.11.1.1.1.3
Parent bin: Coenzyme metabolism > iron-sulfur cluster assembly machinery > plastidial SUF system > assembly phase > SUF-BCD scaffold complex

Genes assigned to this bin (2):
- Dexi5A01G0007910
- Dexi5B01G0008420
